Organism: Oryza sativa Kitaake
Source: MapMan bin assignment (PLAZA 5.0)

Factor (1):
OsKitaake04g114200

DsDNA helicase (1):
OsKitaake09g190700

MapMan bin: DNA damage response > interstrand crosslink (ICL) repair
Identifier: 14.8
Parent bin: DNA damage response
Child terms with annotated genes: DNA damage response > interstrand crosslink (ICL) repair > repair factor (SNM) (1); DNA damage response > interstrand crosslink (ICL) repair > dsDNA helicase (FANCJ) (1)
